Pathway: Alanine, aspartate and glutamate metabolism - Candidatus Blochmanniella vafra
KEGG pathway bva00250
Organism: Candidatus Blochmanniella vafra (Prokaryotes > Bacteria > Enterobacteria > Blochmanniella)
Genes are placed on KEGG's reference pathway by orthology. The organism may not use every step.
Class: Metabolism > Amino acid metabolism

Reactions
* L-Glutamine => Ammonia + L-Glutamate. L-Glutamine + H2O <=> L-Glutamate + Ammonia (R00256, EC 6.3.5.5). Catalysed by carbamoyl-phosphate synthase large subunit: carB (BVAF_124); carbamoyl-phosphate synthase small subunit: carA (BVAF_123).
* L-Glutamine => Carbamoyl phosphate. 2 ATP + L-Glutamine + HCO3- + H2O <=> 2 ADP + Orthophosphate + L-Glutamate + Carbamoyl phosphate (R00575, EC 6.3.5.5). Catalysed by carbamoyl-phosphate synthase large subunit: carB; carbamoyl-phosphate synthase small subunit: carA.
* L-Aspartate <=> Oxaloacetate. L-Aspartate + 2-Oxoglutarate <=> Oxaloacetate + L-Glutamate (R00355, EC 2.6.1.1). Catalysed by aspartate aminotransferase: aspC (BVAF_423).
* L-Aspartate => N6-(1,2-Dicarboxyethyl)-AMP. GTP + IMP + L-Aspartate <=> GDP + Orthophosphate + N6-(1,2-Dicarboxyethyl)-AMP (R01135, EC 6.3.4.4). Catalysed by adenylosuccinate synthase: purA (BVAF_083).
* N6-(1,2-Dicarboxyethyl)-AMP => Fumarate. N6-(1,2-Dicarboxyethyl)-AMP <=> Fumarate + AMP (R01083, EC 4.3.2.2). Catalysed by adenylosuccinate lyase: purB (BVAF_396).
